Organism: Homo sapiens

Components:
1. TBC1D3F (TBC1 domain family member 3F, UniProt A6NER0)
2. SH2B2 (SH2B adapter protein 2, UniProt O14492)
3. ZBTB49 (Zinc finger and BTB domain-containing protein 49, UniProt Q6ZSB9)
4. RBM15B (Putative RNA-binding protein 15B, UniProt Q8NDT2)
5. WDR83 (WD repeat domain-containing protein 83, UniProt Q9BRX9)
6. RIMS4 (Regulating synaptic membrane exocytosis protein 4, UniProt Q9H426)
7. ZHX1 (Zinc fingers and homeoboxes protein 1, UniProt Q9UKY1)

hu.MAP: huMAP3_09293.1
Evidence: machine learning method evidence used in automatic assertion (ECO:0008004)

Complex: Predicted complex RBM15B-RIMS4-SH2B2-TBC1D3F and others
Complex Portal accession: CPX-11380